Gemmobacter-aquarius (paromita98/RECONSTRUCTION-OF-GENOME-SCALE-METABOLIC-MODEL): palmitoleate biosynthesis III (cyanobacteria)
Organism: Paragemmobacter aquarius
17 reactions.

1. Acyl-CoA:2-acyl-sn-glycerol-3-phosphate O-acyltransferase (rxn06141_c0), EC 2.3.1.51
   Acyl-CoA + 2-Acyl-sn-glycerol 3-phosphate -> H+ + CoA + 1,2-diacyl-sn-glycerol 3-phosphate  (cytosol)

2. 1-tetradecanoyl-sn-glycerol 3-phosphate O-acyltransferase (n-C12:0) (rxn08083_c0), EC 2.3.1.51
   H+ + Dodecanoyl-ACP + 1-dodecanoyl-sn-glycerol 3-phosphate -> ACP + 1,2-didodecanoyl-sn-glycerol 3-phosphate  (cytosol)

3. 1-tetradecanoyl-sn-glycerol 3-phosphate O-acyltransferase (n-C14:0) (rxn08084_c0), EC 2.3.1.51
   H+ + Myristoyl-ACP + 1-tetradecanoyl-sn-glycerol 3-phosphate <-> ACP + 1,2-ditetradecanoyl-sn-glycerol 3-phosphate  (cytosol)

4. 1-tetradec-7-enoyl-sn-glycerol 3-phosphate O-acyltransferase (n-C14:1) (rxn08085_c0), EC 2.3.1.51
   Tetradecenoyl-ACP + 1-tetradec-7-enoyl-sn-glycerol 3-phosphate -> ACP + 1,2-ditetradec-7-enoyl-sn-glycerol 3-phosphate  (cytosol)

5. 1-hexadecanoyl-sn-glycerol 3-phosphate O-acyltransferase (n-C16:0) (rxn08086_c0), EC 2.3.1.51
   Palmitoyl-ACP + 1-hexadecanoyl-sn-glycerol 3-phosphate -> ACP + 1,2-dihexadecanoyl-sn-glycerol 3-phosphate  (cytosol)

6. 1-hexadec-7-enoyl-sn-glycerol 3-phosphate O-acyltransferase (n-C16:1) (rxn08087_c0), EC 2.3.1.51
   Hexadecenoyl-ACP + 1-hexadec-9-enoyl-sn-glycerol 3-phosphate -> ACP + 1,2-dihexadec-9-enoyl-sn-glycerol 3-phosphate  (cytosol)

7. 1-octadecanoyl-sn-glycerol 3-phosphate O-acyltransferase (n-C18:0) (rxn08088_c0), EC 2.3.1.51
   H+ + Octadecanoyl-ACP + 1-octadecanoyl-sn-glycerol 3-phosphate -> ACP + 1,2-dioctadecanoyl-sn-glycerol 3-phosphate  (cytosol)

8. 1-octadec-7-enoyl-sn-glycerol 3-phosphate O-acyltransferase (n-C18:1) (rxn08089_c0), EC 2.3.1.51
   Octadecenoyl-ACP + 1-octadec-11-enoyl-sn-glycerol 3-phosphate -> ACP + 1,2-dioctadec-11-enoyl-sn-glycerol 3-phosphate  (cytosol)

9. palmitoyl-1-acylglycerol-3-phosphate O-acyltransferase (rxn10211_c0), EC 2.3.1.51
   Palmitoyl-CoA + 1-hexadecanoyl-sn-glycerol 3-phosphate -> CoA + 1,2-dihexadecanoyl-sn-glycerol 3-phosphate  (cytosol)

10. myristoyl-1-acylglycerol-3-phosphate O-acyltransferase (rxn10212_c0), EC 2.3.1.51
   H+ + Myristoyl-CoA + 1-tetradecanoyl-sn-glycerol 3-phosphate -> CoA + 1,2-ditetradecanoyl-sn-glycerol 3-phosphate  (cytosol)

11. stearoyl-1-acylglycerol-3-phosphate O-acyltransferase (rxn10213_c0), EC 2.3.1.51
   H+ + strcoa + 1-octadecanoyl-sn-glycerol 3-phosphate -> CoA + 1,2-dioctadecanoyl-sn-glycerol 3-phosphate  (cytosol)

12. isoheptadecanoyl-1-acylglycerol-3-phosphate O-acyltransferase (rxn10214_c0), EC 2.3.1.51
   fa11coa + 1-isoheptadecanoyl-sn-glycerol 3-phosphate -> H+ + CoA + 1,2-diisoheptadecanoyl-sn-glycerol 3-phosphate  (cytosol)

13. anteisoheptadecanoyl-1-acylglycerol-3-phosphate O-acyltransferase (rxn10215_c0), EC 2.3.1.51
   fa12coa + 1-anteisoheptadecanoyl-sn-glycerol 3-phosphate -> H+ + CoA + 1,2-dianteisoheptadecanoyl-sn-glycerol 3-phosphate  (cytosol)

14. isotetradecanoyl-1-acylglycerol-3-phosphate O-acyltransferase (rxn10216_c0), EC 2.3.1.51
   fa1coa + 1-isotetradecanoyl-sn-glycerol 3-phosphate -> H+ + CoA + 1,2-diisotetradecanoyl-sn-glycerol 3-phosphate  (cytosol)

15. isopentadecanoyl-1-acylglycerol-3-phosphate O-acyltransferase (rxn10217_c0), EC 2.3.1.51
   fa3coa + 1-isopentadecanoyl-sn-glycerol 3-phosphate -> H+ + CoA + 1,2-diisopentadecanoyl-sn-glycerol 3-phosphate  (cytosol)

16. anteisopentadecanoyl-1-acylglycerol-3-phosphate O-acyltransferase (rxn10218_c0), EC 2.3.1.51
   fa4coa + 1-anteisopentadecanoyl-sn-glycerol 3-phosphate -> H+ + CoA + 1,2-dianteisopentadecanoyl-sn-glycerol 3-phosphate  (cytosol)

17. isohexadecanoyl-1-acylglycerol-3-phosphate O-acyltransferase (rxn10219_c0), EC 2.3.1.51
   fa6coa + 1-isohexadecanoyl-sn-glycerol 3-phosphate -> H+ + CoA + 1,2-diisohexadecanoyl-sn-glycerol 3-phosphate  (cytosol)